MapMan bin: Protein biosynthesis > ribosome biogenesis > large ribosomal subunit (LSU) > LSU processome > 60S ribosomal subunit cytoplasmic maturation > ribosome assembly GTPase (LSG1)
Species: Oryza sativa ssp. japonica
Database: MapMan bin assignment (PLAZA 5.0)
Identifier: 17.1.2.2.3.1
Parent bin: Protein biosynthesis > ribosome biogenesis > large ribosomal subunit (LSU) > LSU processome > 60S ribosomal subunit cytoplasmic maturation

Genes assigned to this bin (2):
- LOC4352809 (GTPase LSG1-2)
- LOC4333574 (GTPase LSG1-2)
